Glycerophospholipid metabolism in Zhihengliuella halotolerans

Class: Membrane lipid metabolism. Proteins placed by automatic annotation (unreviewed entries).

Member: glycerol-3-phosphate dehydrogenase [NAD(P)(+)] (EC 1.1.1.94); glycerol-3-phosphate dehydrogenase (NAD(+)) (EC 1.1.1.8). Genes: gpsA (EV380_1146, A0A4Q8AD59)
  sn-glycerol 3-phosphate + NAD(+) = dihydroxyacetone phosphate + NADH + H(+) [RHEA:11092]
  sn-glycerol 3-phosphate + NADP(+) = dihydroxyacetone phosphate + NADPH + H(+) [RHEA:11096]
